A KEGG organism pathway
Organism: Elizabethkingia anophelis NUHP1 (Prokaryotes > Bacteria > Bacteroidota > Elizabethkingia)
Genes are placed on KEGG's reference pathway by orthology. The organism may not use every step.

Reaction sequence 1:
(1) Acetyl-CoA + Oxaloacetate <=> Citrate. Citrate + CoA <=> Acetyl-CoA + H2O + Oxaloacetate (R00351, EC 2.3.3.1). Catalysed by citrate synthase: BD94_3630.
(2) Citrate <=> Isocitrate. Citrate <=> cis-Aconitate + H2O (R01325, EC 4.2.1.3). Catalysed by aconitate hydratase: BD94_1843, BD94_3848. Then: Isocitrate <=> cis-Aconitate + H2O (R01900, EC 4.2.1.3). Catalysed by aconitate hydratase: BD94_1843, BD94_3848. Alternatively: Citrate <=> Isocitrate (R01324, EC 4.2.1.3). Catalysed by aconitate hydratase: BD94_1843, BD94_3848.
(3) Isocitrate => 2-Oxoglutarate. Isocitrate + NADP+ <=> Oxalosuccinate + NADPH + H+ (R01899, EC 1.1.1.42). Catalysed by isocitrate dehydrogenase: BD94_2661. Then: Oxalosuccinate <=> 2-Oxoglutarate + CO2 (R00268, EC 1.1.1.42). Catalysed by isocitrate dehydrogenase: BD94_2661. Alternatively: Isocitrate + NADP+ <=> 2-Oxoglutarate + CO2 + NADPH + H+ (R00267, EC 1.1.1.42). Catalysed by isocitrate dehydrogenase: BD94_2661.
(4) 2-Oxoglutarate + Enzyme N6-(lipoyl)lysine => [Dihydrolipoyllysine-residue succinyltransferase] S-succinyldihydrolipoyllysine. 2-Oxoglutarate + Thiamin diphosphate <=> 3-Carboxy-1-hydroxypropyl-ThPP + CO2 (R00621, EC 1.2.4.2). Catalysed by 2-oxoglutarate dehydrogenase E1 component: BD94_1964. Then: 3-Carboxy-1-hydroxypropyl-ThPP + Enzyme N6-(lipoyl)lysine <=> [Dihydrolipoyllysine-residue succinyltransferase] S-succinyldihydrolipoyllysine + Thiamin diphosphate (R03316, EC 1.2.4.2). Catalysed by 2-oxoglutarate dehydrogenase E1 component: BD94_1964. Alternatively: 2-Oxoglutarate + Enzyme N6-(lipoyl)lysine <=> [Dihydrolipoyllysine-residue succinyltransferase] S-succinyldihydrolipoyllysine + CO2 (R01700, EC 1.2.4.2). Catalysed by 2-oxoglutarate dehydrogenase E1 component: BD94_1964.
(5) [Dihydrolipoyllysine-residue succinyltransferase] S-succinyldihydrolipoyllysine <=> Succinyl-CoA + Enzyme N6-(dihydrolipoyl)lysine. Succinyl-CoA + Enzyme N6-(dihydrolipoyl)lysine <=> CoA + [Dihydrolipoyllysine-residue succinyltransferase] S-succinyldihydrolipoyllysine (R02570, EC 2.3.1.61). Catalysed by 2-oxoglutarate dehydrogenase E2 component (dihydrolipoamide succinyltransferase): BD94_1965, BD94_2464.
(6) Enzyme N6-(dihydrolipoyl)lysine <=> Enzyme N6-(lipoyl)lysine. Enzyme N6-(dihydrolipoyl)lysine + NAD+ <=> Enzyme N6-(lipoyl)lysine + NADH + H+ (R07618, EC 1.8.1.4). Catalysed by dihydrolipoyl dehydrogenase: BD94_0902, BD94_2409, BD94_2540.
(7) Succinyl-CoA <=> Succinate. ATP + Succinate + CoA <=> ADP + Orthophosphate + Succinyl-CoA (R00405, EC 6.2.1.5). Catalysed by succinyl-CoA synthetase alpha subunit: BD94_2851; succinyl-CoA synthetase beta subunit: BD94_0684.
(8) Succinate <=> Fumarate. Quinone + Succinate <=> Hydroquinone + Fumarate (R02164, EC 1.3.5.1). Catalysed by succinate dehydrogenase flavoprotein subunit: BD94_0317, BD94_0883; succinate dehydrogenase iron-sulfur subunit: BD94_0318, BD94_0884; succinate dehydrogenase cytochrome b subunit: BD94_0316, BD94_0882.
(9) Fumarate <=> (S)-Malate. (S)-Malate <=> Fumarate + H2O (R01082, EC 4.2.1.2). Catalysed by fumarate hydratase, class I: BD94_3911; fumarate hydratase, class II: BD94_3912.
(10) (S)-Malate => Oxaloacetate. (S)-Malate + NAD+ <=> Oxaloacetate + NADH + H+ (R00342, EC 1.1.1.37). Catalysed by malate dehydrogenase: BD94_0778. Alternatively: (S)-Malate + Quinone <=> Oxaloacetate + Hydroquinone (R00361, EC 1.1.5.4). Catalysed by malate dehydrogenase (quinone): BD94_1186.

Reaction sequence 2:
(1) Pyruvate + Thiamin diphosphate => 2-(alpha-Hydroxyethyl)thiamine diphosphate. Pyruvate + Thiamin diphosphate <=> 2-(alpha-Hydroxyethyl)thiamine diphosphate + CO2 (R00014, EC 1.2.4.1). Catalysed by pyruvate dehydrogenase E1 component subunit alpha: BD94_2013; pyruvate dehydrogenase E1 component subunit beta: BD94_0438.
(2) 2-(alpha-Hydroxyethyl)thiamine diphosphate + Enzyme N6-(lipoyl)lysine <=> [Dihydrolipoyllysine-residue acetyltransferase] S-acetyldihydrolipoyllysine + Thiamin diphosphate (R03270, EC 1.2.4.1). Catalysed by pyruvate dehydrogenase E1 component subunit alpha: BD94_2013; pyruvate dehydrogenase E1 component subunit beta: BD94_0438.
(3) [Dihydrolipoyllysine-residue acetyltransferase] S-acetyldihydrolipoyllysine <=> Acetyl-CoA + Enzyme N6-(dihydrolipoyl)lysine. Acetyl-CoA + Enzyme N6-(dihydrolipoyl)lysine <=> CoA + [Dihydrolipoyllysine-residue acetyltransferase] S-acetyldihydrolipoyllysine (R02569, EC 2.3.1.12). Catalysed by pyruvate dehydrogenase E2 component (dihydrolipoyllysine-residue acetyltransferase): BD94_2014.
- Alternative to steps 1-3: Pyruvate => Acetyl-CoA. Pyruvate + CoA + NAD+ <=> Acetyl-CoA + CO2 + NADH + H+ (R00209, EC 1.2.1.104). Catalysed by pyruvate dehydrogenase E1 component subunit alpha: BD94_2013; pyruvate dehydrogenase E1 component subunit beta: BD94_0438; dihydrolipoyl dehydrogenase: BD94_0902, BD94_2409, BD94_2540; pyruvate dehydrogenase E2 component (dihydrolipoyllysine-residue acetyltransferase): BD94_2014.
(4) Enzyme N6-(dihydrolipoyl)lysine <=> Enzyme N6-(lipoyl)lysine. Reaction R07618 (BD94_0902, BD94_2409, BD94_2540), as in step 6 of reaction sequence 1.

Further reactions:
- Oxaloacetate => Phosphoenolpyruvate. ATP + Oxaloacetate <=> ADP + Phosphoenolpyruvate + CO2 (R00341, EC 4.1.1.49). Catalysed by phosphoenolpyruvate carboxykinase (ATP): BD94_3767.

Compounds on the reference map, across all species:
Pyruvate; Acetyl-CoA; 2-Oxoglutarate; Oxaloacetate; Succinate; Thiamin diphosphate; Phosphoenolpyruvate; Succinyl-CoA; Fumarate; (S)-Malate; Citrate; Isocitrate; cis-Aconitate; 2-(alpha-Hydroxyethyl)thiamine diphosphate; Oxalosuccinate; 3-Carboxy-1-hydroxypropyl-ThPP; Enzyme N6-(lipoyl)lysine; Enzyme N6-(dihydrolipoyl)lysine; [Dihydrolipoyllysine-residue succinyltransferase] S-succinyldihydrolipoyllysine; [Dihydrolipoyllysine-residue acetyltransferase] S-acetyldihydrolipoyllysine

Name of this pathway: Citrate cycle (TCA cycle) - Elizabethkingia anophelis NUHP1
KEGG pathway eao00020
Class: Metabolism > Carbohydrate metabolism

The citrate cycle (TCA cycle, Krebs cycle) is an important aerobic pathway for the final steps of the oxidation of carbohydrates and fatty acids. The cycle starts with acetyl-CoA, the activated form of acetate, derived from glycolysis and pyruvate oxidation for carbohydrates and from beta oxidation of fatty acids. The two-carbon acetyl group in acetyl-CoA is transferred to the four-carbon compound of oxaloacetate to form the six-carbon compound of citrate. In a series of reactions two carbons in citrate are oxidized to CO2 and the reaction pathway supplies NADH for use in the oxidative phosphorylation and other metabolic processes. The pathway also supplies important precursor metabolites including 2-oxoglutarate. At the end of the cycle the remaining four-carbon part is transformed back to oxaloacetate. According to the genome sequence data, many organisms seem to lack genes for the full cycle, but contain genes for specific segments.

Modules complete in this genome:
- Citrate cycle, first carbon oxidation, oxaloacetate => 2-oxoglutarate (M00010)
- Citrate cycle, second carbon oxidation, 2-oxoglutarate => oxaloacetate (M00011)
- Gluconeogenesis, oxaloacetate => fructose-6P (M00003)
- Citrate cycle (TCA cycle, Krebs cycle) (M00009)
- Pyruvate oxidation, pyruvate => acetyl-CoA (M00307)

Related pathways:
- Glycolysis / Gluconeogenesis; Ascorbate and aldarate metabolism; Fatty acid biosynthesis; Fatty acid elongation; Fatty acid degradation; Oxidative phosphorylation; Arginine biosynthesis; Alanine, aspartate and glutamate metabolism; Valine, leucine and isoleucine degradation; Tyrosine metabolism; D-Amino acid metabolism; Glyoxylate and dicarboxylate metabolism
